Organism: Isosphaera pallida ATCC 43644. Proteins placed by automatic annotation (unreviewed entries).

Sub-pathway: (R)-pantoate from 3-methyl-2-oxobutanoate
Step 1 of 2: 3-methyl-2-oxobutanoate hydroxymethyltransferase (EC 2.1.2.11). Genes: panB (Isop_1866, E8R215)
  (6R)-5,10-methylene-5,6,7,8-tetrahydrofolate + 3-methyl-2-oxobutanoate + H2O = 2-dehydropantoate + (6S)-5,6,7,8-tetrahydrofolate [RHEA:11824]

Sub-pathway: beta-alanine from L-aspartate
Step 1 of 1: aspartate 1-decarboxylase (EC 4.1.1.11). Genes: panD (Isop_0884, E8R2X0)
  L-aspartate + H(+) = beta-alanine + CO2 [RHEA:19497]

Sub-pathway: (R)-pantothenate from (R)-pantoate and beta-alanine
Step 1 of 1: pantoate--beta-alanine ligase (AMP-forming) (EC 6.3.2.1). Genes: panC (Isop_0885, E8R2X1)
  (R)-pantoate + beta-alanine + ATP = (R)-pantothenate + AMP + diphosphate + H(+) [RHEA:10912]

Pathway: (R)-pantothenate biosynthesis (cofactor biosynthesis) in Isosphaera pallida ATCC 43644.
